Pyruvate metabolism - Thermosynechococcus sp. NK55
KEGG pathway thn00620
Organism: Thermosynechococcus sp. NK55 (Prokaryotes > Bacteria > Cyanobacteriota > Thermosynechococcus)
Projected from a reference pathway through KEGG orthologs, so not all of it need apply to this organism.
Class: Metabolism > Carbohydrate metabolism

## Pyruvate oxidation, pyruvate => acetyl-CoA (module M00307, complete in this genome)
1. Pyruvate + Thiamin diphosphate => 2-(alpha-Hydroxyethyl)thiamine diphosphate. Pyruvate + Thiamin diphosphate <=> 2-(alpha-Hydroxyethyl)thiamine diphosphate + CO2 (R00014, EC 1.2.4.1). Catalysed by pyruvate dehydrogenase E1 component subunit alpha: pdhA (NK55_03480); pyruvate dehydrogenase E1 component subunit beta: pdhB (NK55_01010).
2. 2-(alpha-Hydroxyethyl)thiamine diphosphate + Enzyme N6-(lipoyl)lysine <=> [Dihydrolipoyllysine-residue acetyltransferase] S-acetyldihydrolipoyllysine + Thiamin diphosphate (R03270, EC 1.2.4.1). Catalysed by pyruvate dehydrogenase E1 component subunit alpha: pdhA; pyruvate dehydrogenase E1 component subunit beta: pdhB.
3. [Dihydrolipoyllysine-residue acetyltransferase] S-acetyldihydrolipoyllysine <=> Acetyl-CoA + Enzyme N6-(dihydrolipoyl)lysine. Acetyl-CoA + Enzyme N6-(dihydrolipoyl)lysine <=> CoA + [Dihydrolipoyllysine-residue acetyltransferase] S-acetyldihydrolipoyllysine (R02569, EC 2.3.1.12). Catalysed by pyruvate dehydrogenase E2 component (dihydrolipoyllysine-residue acetyltransferase): pdhC (NK55_03260).
* Alternative to steps 1-3: Pyruvate => Acetyl-CoA. Pyruvate + CoA + NAD+ <=> Acetyl-CoA + CO2 + NADH + H+ (R00209, EC 1.2.1.104). Catalysed by pyruvate dehydrogenase E1 component subunit alpha: pdhA; pyruvate dehydrogenase E1 component subunit beta: pdhB; dihydrolipoyl dehydrogenase: lpdA (NK55_10915); pyruvate dehydrogenase E2 component (dihydrolipoyllysine-residue acetyltransferase): pdhC.
4. Enzyme N6-(dihydrolipoyl)lysine <=> Enzyme N6-(lipoyl)lysine. Enzyme N6-(dihydrolipoyl)lysine + NAD+ <=> Enzyme N6-(lipoyl)lysine + NADH + H+ (R07618, EC 1.8.1.4). Catalysed by dihydrolipoyl dehydrogenase: lpdA.

## Further reactions
* Phosphoenolpyruvate => Oxaloacetate. Orthophosphate + Oxaloacetate <=> H2O + Phosphoenolpyruvate + CO2 (R00345, EC 4.1.1.31). Catalysed by phosphoenolpyruvate carboxylase: pepC (NK55_06230).
* Acetyl phosphate <=> Acetate. ATP + Acetate <=> ADP + Acetyl phosphate (R00315, EC 2.7.2.1). Catalysed by acetate kinase: ackA (NK55_08900).
* Pyruvate <=> Phosphoenolpyruvate. ATP + Pyruvate + H2O <=> AMP + Phosphoenolpyruvate + Orthophosphate (R00199, EC 2.7.9.2). Catalysed by pyruvate, water dikinase: ppsA (NK55_10345), NK55_11895.
* Phosphoenolpyruvate => Pyruvate. ATP + Pyruvate <=> ADP + Phosphoenolpyruvate (R00200, EC 2.7.1.40). Catalysed by pyruvate kinase: pykF (NK55_02175), pykA (NK55_07970), NK55_11590.
* Acetyl-CoA + Formate <=> Pyruvate. Acetyl-CoA + Formate <=> CoA + Pyruvate (R00212, EC 2.3.1.54). Catalysed by formate C-acetyltransferase: NK55_11515.
* Acetate <=> Acetyl adenylate. ATP + Acetate <=> Diphosphate + Acetyl adenylate (R00316, EC 6.2.1.1). Catalysed by acetyl-CoA synthetase: acsA (NK55_11010).
* Acetyl adenylate <=> Acetyl-CoA. Acetyl adenylate + CoA <=> AMP + Acetyl-CoA (R00236, EC 6.2.1.1). Catalysed by acetyl-CoA synthetase: acsA.
* (S)-Malate <=> Pyruvate. (S)-Malate + NAD+ <=> Pyruvate + CO2 + NADH + H+ (R00214, EC 1.1.1.38). Catalysed by malate dehydrogenase (oxaloacetate-decarboxylating): maeB (NK55_02655).
* Acetyl-CoA => Malonyl-CoA. ATP + Acetyl-CoA + HCO3- <=> ADP + Orthophosphate + Malonyl-CoA (R00742, EC 6.4.1.2). Catalysed by acetyl-CoA carboxylase, biotin carboxylase subunit: accC (NK55_05710); acetyl-CoA carboxylase carboxyl transferase subunit alpha: accA (NK55_03195); acetyl-CoA carboxylase carboxyl transferase subunit beta: accD (NK55_04850); acetyl-CoA carboxylase biotin carboxyl carrier protein: accB (NK55_03280).
* Acetyl-CoA => alpha-Isopropylmalate. alpha-Isopropylmalate + CoA <=> Acetyl-CoA + 3-Methyl-2-oxobutanoic acid + H2O (R01213, EC 2.3.3.13). Catalysed by 2-isopropylmalate synthase: leuA (NK55_02435), cimA (NK55_10825).
* (R)-Lactate <=> Pyruvate. (R)-Lactate + NAD+ <=> Pyruvate + NADH + H+ (R00704, EC 1.1.1.28). Catalysed by D-lactate dehydrogenase: ldhA (NK55_10065).
* Phosphoenolpyruvate => Pyruvate. Nucleoside triphosphate + Pyruvate <=> NDP + Phosphoenolpyruvate (R02320, EC 2.7.1.40). Catalysed by pyruvate kinase: pykF, pykA, NK55_11590.
* (S)-Malate <=> Fumarate. (S)-Malate <=> Fumarate + H2O (R01082, EC 4.2.1.2). Catalysed by fumarate hydratase, class II: fumC (NK55_04295).
* Acetaldehyde <=> Acetyl-CoA. Acetaldehyde + CoA + NAD+ <=> Acetyl-CoA + NADH + H+ (R00228, EC 1.2.1.10). Catalysed by acetaldehyde dehydrogenase / alcohol dehydrogenase: NK55_00915.
* Ethanol <=> Acetaldehyde. Ethanol + NAD+ <=> Acetaldehyde + NADH + H+ (R00754, EC 1.1.1.1). Catalysed by acetaldehyde dehydrogenase / alcohol dehydrogenase: NK55_00915.
* (R)-S-Lactoylglutathione => (R)-Lactate. (R)-S-Lactoylglutathione + H2O <=> Glutathione + (R)-Lactate (R01736, EC 3.1.2.6). Catalysed by hydroxyacylglutathione hydrolase: gloB (NK55_04830).

## Modules complete in this genome
* Pyruvate oxidation, pyruvate => acetyl-CoA (M00307)
